MapMan bin: Chromatin organisation > post-translational histone modification > histone lysine methylation > COMPASS histone trimethylation complex
Species: Chara braunii
Database: MapMan bin assignment (PLAZA 5.0)
Identifier: 12.3.3.1
Parent bin: Chromatin organisation > post-translational histone modification > histone lysine methylation
Child terms with annotated genes: Chromatin organisation > post-translational histone modification > histone lysine methylation > COMPASS histone trimethylation complex > component ASH2 (3); Chromatin organisation > post-translational histone modification > histone lysine methylation > COMPASS histone trimethylation complex > component RBL (2); Chromatin organisation > post-translational histone modification > histone lysine methylation > COMPASS histone trimethylation complex > component WDR5 (1); Chromatin organisation > post-translational histone modification > histone lysine methylation > COMPASS histone trimethylation complex > auxiliary component S2Lb (1)

Chromatin organisation > post-translational histone modification > histone lysine methylation > COMPASS histone trimethylation complex > component ASH2 (3):
CBR_g19286, CBR_g54627, CBR_g54630

Chromatin organisation > post-translational histone modification > histone lysine methylation > COMPASS histone trimethylation complex > component RBL (2):
CBR_g10843, CBR_g18561

Chromatin organisation > post-translational histone modification > histone lysine methylation > COMPASS histone trimethylation complex > component WDR5 (1):
CBR_g36834

Chromatin organisation > post-translational histone modification > histone lysine methylation > COMPASS histone trimethylation complex > auxiliary component S2Lb (1):
CBR_g30894
